Fatty acid beta-oxidation in Salinibacter ruber DSM 13855

Class: Lipid metabolism. Proteins placed by automatic annotation (unreviewed entries).

Member: long-chain-acyl-CoA dehydrogenase (EC 1.3.8.8); medium-chain acyl-CoA dehydrogenase (EC 1.3.8.7). Genes: SRU_1213 (Q2S393)
  a long-chain 2,3-saturated fatty acyl-CoA + oxidized [electron-transfer flavoprotein] + H(+) = a long-chain (2E)-enoyl-CoA + reduced [electron-transfer flavoprotein] [RHEA:17721]
  a medium-chain 2,3-saturated fatty acyl-CoA + oxidized [electron-transfer flavoprotein] + H(+) = a medium-chain (2E)-enoyl-CoA + reduced [electron-transfer flavoprotein] [RHEA:14477]
Member: 3-hydroxyacyl-CoA dehydrogenase (EC 1.1.1.35). Genes: yfcX (SRU_1459, Q2S2J8), SRU_1210 (Q2S396)
  a (3S)-3-hydroxyacyl-CoA + NAD(+) = a 3-oxoacyl-CoA + NADH + H(+) [RHEA:22432]
